A KEGG organism pathway
Organism: Companilactobacillus crustorum (Prokaryotes > Bacteria > Bacilli > Companilactobacillus)
Derived from the reference map by orthology, which does not show that the pathway is active here.

Reactions:
  L-Alanine <=> D-Alanine (R00401, EC 5.1.1.1). Catalysed by alanine racemase: BI355_0377.
  D-Alanine => D-Alanyl-D-alanine. ATP + 2 D-Alanine <=> ADP + Orthophosphate + D-Alanyl-D-alanine (R01150, EC 6.3.2.4). Catalysed by D-alanine-D-alanine ligase: BI355_0222.
  D-Alanine => O-D-Alanyl-poly(ribitol phosphate). ATP + D-Alanine + Poly(ribitol phosphate) <=> AMP + Diphosphate + O-D-Alanyl-poly(ribitol phosphate) (R02718, EC 6.1.1.13). Catalysed by D-alanine--poly(phosphoribitol) ligase subunit 1: BI355_0298; D-alanine--poly(phosphoribitol) ligase subunit 2: BI355_0300.
  L-Aspartate <=> D-Aspartate (R00491, EC 5.1.1.13). Catalysed by aspartate racemase: BI355_0064.
  D-Glutamine => D-Glutamate. D-Glutamine + H2O <=> D-Glutamate + Ammonia (R01579, EC 3.5.1.2). Catalysed by phosphoribosylformylglycinamidine synthase subunit PurQ / glutaminase: BI355_0880.
  D-Glutamate => UDP-N-acetylmuramoyl-L-alanyl-D-glutamate. ATP + UDP-N-acetylmuramoyl-L-alanine + D-Glutamate <=> ADP + Orthophosphate + UDP-N-acetylmuramoyl-L-alanyl-D-glutamate (R02783, EC 6.3.2.9). Catalysed by UDP-N-acetylmuramoylalanine--D-glutamate ligase: BI355_1290.
  N-Acetyl-D-glutamate <=> N-Acetyl-L-glutamate (R13097, EC 5.1.1.25). Catalysed by L-Ala-D/L-Glu epimerase / N-acetyl-D-glutamate racemase: BI355_1663.
  L-Glutamate <=> D-Glutamate (R00260, EC 5.1.1.3). Catalysed by glutamate racemase: BI355_0569.
  LL-2,6-Diaminoheptanedioate <=> meso-2,6-Diaminoheptanedioate (R02735, EC 5.1.1.7). Catalysed by diaminopimelate epimerase: BI355_1472.
  meso-2,6-Diaminoheptanedioate => L-Lysine. meso-2,6-Diaminoheptanedioate <=> L-Lysine + CO2 (R00451, EC 4.1.1.20). Catalysed by diaminopimelate decarboxylase: BI355_1470.

The pathway described above: D-Amino acid metabolism - Companilactobacillus crustorum
KEGG pathway lct00470
Class: Metabolism > Metabolism of other amino acids
